Organism: Beta vulgaris
Source: MapMan bin assignment (PLAZA 5.0)

Genes assigned to this bin (2):
- EL10Ac6g15280
- EL10Ac7g17633

MapMan bin: Chromatin organisation > histone chaperone activities > CAF1 histone chaperone complex > component CAF1b/FAS2
Identifier: 12.2.1.2
Parent bin: Chromatin organisation > histone chaperone activities > CAF1 histone chaperone complex
